One subsystem of Gut microbiome atlas model msp_1186, a genome-scale metabolic model of [Corallococcus] sp. CAG:1435 (metagenomic species pangenome msp_1186): 3 reactions.
The model file names no subsystems; reactions are grouped by the subsystem or pathway that their identifiers have in BiGG, VMH, KEGG or MetaCyc, so a group may be only a fragment of its pathway.

1. ATP:pyridoxal 5'-phosphotransferase, EC 2.7.1.35
   ATP + Pyridoxal => ADP + Pyridoxal phosphate  (cytosol)

2. ATP:pyridoxal 5'-phosphotransferase, EC 2.7.1.35
   ATP + Pyridoxol => ADP + Pyridoxine phosphate  (cytosol)

3. ATP:pyridoxal 5'-phosphotransferase, EC 2.7.1.35
   ATP + PM => ADP + Pyridoxamine phosphate  (cytosol)

Subsystem: Vitamin B6 metabolism